Protein modification > phosphorylation > CMGC protein kinase superfamily
Medicago truncatula, MapMan bin assignment (PLAZA 5.0)

Identifier: 18.4.3
Parent bin: Protein modification > phosphorylation
Child terms with annotated genes: Protein modification > phosphorylation > CMGC protein kinase superfamily > CDK protein kinase families (29); Protein modification > phosphorylation > CMGC protein kinase superfamily > protein kinase (CLK/LAMMER) (4); Protein modification > phosphorylation > CMGC protein kinase superfamily > protein kinase (DYRK) (10); Protein modification > phosphorylation > CMGC protein kinase superfamily > protein kinase (GSK) (8); Protein modification > phosphorylation > CMGC protein kinase superfamily > protein kinase (SRPK) (5); Protein modification > phosphorylation > CMGC protein kinase superfamily > protein kinase (MAPK) (21); Protein modification > phosphorylation > CMGC protein kinase superfamily > protein kinase (RCK) (3); Protein modification > phosphorylation > CMGC protein kinase superfamily > protein kinase (STN) (3); Protein modification > phosphorylation > CMGC protein kinase superfamily > CK-II protein kinase heterodimer (6)

Protein modification > phosphorylation > CMGC protein kinase superfamily > CDK protein kinase families (29):
Medtr3g054080 Medtr3g040520 Medtr4g007750 Medtr8g099770 Medtr4g118780 Medtr1g081870 Medtr3g096960 Medtr6g080470 Medtr8g092290 Medtr4g078290 Medtr8g080190 Medtr4g103810 Medtr4g094430 Medtr1g098300 Medtr5g008860 Medtr2g032060 Medtr3g098760 Medtr4g109090 Medtr3g085650 Medtr2g090405 Medtr2g085200 Medtr6g013030 Medtr8g103240 Medtr7g114300 Medtr2g020210
Medtr6g087920 Medtr7g011800 Medtr3g040810 Medtr1g075610

Protein modification > phosphorylation > CMGC protein kinase superfamily > protein kinase (CLK/LAMMER) (4):
Medtr3g076540 Medtr3g086530 Medtr3g109390 Medtr4g104620

Protein modification > phosphorylation > CMGC protein kinase superfamily > protein kinase (DYRK) (10):
- Medtr6g074670
- Medtr5g082700
- Medtr8g069620
- Medtr6g074640
- Medtr1g111180
- Medtr8g070930
- Medtr6g074750
- Medtr0349s0030
- Medtr6g074905
- Medtr6g074870

Protein modification > phosphorylation > CMGC protein kinase superfamily > protein kinase (GSK) (8):
- Medtr1g084760
- Medtr1g086370
- Medtr2g005620
- Medtr2g016490
- Medtr2g083940
- Medtr7g076030
- Medtr7g110060
- Medtr8g432510

Protein modification > phosphorylation > CMGC protein kinase superfamily > protein kinase (SRPK) (5):
Medtr4g056390, Medtr2g084555, Medtr5g024270, Medtr8g073250, Medtr1g061690

Protein modification > phosphorylation > CMGC protein kinase superfamily > protein kinase (MAPK) (21):
Medtr8g461040, Medtr3g112210, Medtr4g117490, Medtr3g089510, Medtr8g028720, Medtr3g060330, Medtr3g060390, Medtr3g460950, Medtr6g079470, Medtr8g106960, Medtr5g010030, Medtr8g098845, Medtr4g061320, Medtr2g021330, Medtr8g086000, Medtr4g087620, Medtr5g091680, Medtr2g072840, Medtr3g460980, Medtr4g061130, Medtr7g078690

Protein modification > phosphorylation > CMGC protein kinase superfamily > protein kinase (RCK) (3):
- Medtr5g026960
- Medtr8g012450
- Medtr8g071230

Protein modification > phosphorylation > CMGC protein kinase superfamily > protein kinase (STN) (3):
- Medtr5g053450
- Medtr7g073530
- Medtr8g005720

Protein modification > phosphorylation > CMGC protein kinase superfamily > CK-II protein kinase heterodimer (6):
Medtr5g013590 Medtr4g095400 Medtr4g095670 Medtr1g020070 Medtr4g099170 Medtr5g015830
